Organism: Streptomyces griseoaurantiacus. Proteins placed by automatic annotation (unreviewed entries).

Member: D-alanine--D-alanine ligase (EC 6.3.2.4). Genes: ddl (OHN36_08755, A0A1G7UIJ7)
  2 D-alanine + ATP = D-alanyl-D-alanine + ADP + phosphate + H(+) [RHEA:11224]
Member: UDP-N-acetylmuramoyl-tripeptide--D-alanyl-D-alanine ligase (EC 6.3.2.10). Genes: murF (OHN36_24520, A0A1G7PEN2)
  D-alanyl-D-alanine + UDP-N-acetyl-alpha-D-muramoyl-L-alanyl-gamma-D-glutamyl-meso-2,6-diaminopimelate + ATP = UDP-N-acetyl-alpha-D-muramoyl-L-alanyl-gamma-D-glutamyl-meso-2,6-diaminopimeloyl-D-alanyl-D-alanine + ADP + phosphate + H(+) [RHEA:28374]
Member: undecaprenyldiphospho-muramoylpentapeptide beta-N-acetylglucosaminyltransferase (EC 2.4.1.227). Genes: murG (OHN36_24540, A0A1G7PEA7)
  di-trans,octa-cis-undecaprenyl diphospho-N-acetyl-alpha-D-muramoyl-L-alanyl-D-glutamyl-meso-2,6-diaminopimeloyl-D-alanyl-D-alanine + UDP-N-acetyl-alpha-D-glucosamine = di-trans,octa-cis-undecaprenyl diphospho-[N-acetyl-alpha-D-glucosaminyl-(1->4)]-N-acetyl-alpha-D-muramoyl-L-alanyl-D-glutamyl-meso-2,6-diaminopimeloyl-D-alanyl-D-alanine + UDP + H(+) [RHEA:31227]
Member: lipid II isoglutaminyl synthase (glutamine-hydrolyzing) (EC 6.3.5.13); glutaminase (EC 3.5.1.2). Genes: gatD (OHN36_28285, A0A1G7SUP0)
  beta-D-GlcNAc-(1->4)-Mur2Ac(oyl-L-Ala-gamma-D-Glu-L-Lys-D-Ala-D-Ala)-di-trans,octa-cis-undecaprenyl diphosphate + L-glutamine + ATP + H2O = beta-D-GlcNAc-(1->4)-Mur2Ac(oyl-L-Ala-D-isoglutaminyl-L-Lys-D-Ala-D-Ala)-di-trans,octa-cis-undecaprenyl diphosphate + L-glutamate + ADP + phosphate + H(+) [RHEA:57928]
  L-glutamine + H2O = L-glutamate + NH4(+) [RHEA:15889]
Member: lipid II isoglutaminyl synthase (glutamine-hydrolyzing) (EC 6.3.5.13). Genes: murT (OHN36_28290, A0A1G7SSZ3)
  beta-D-GlcNAc-(1->4)-Mur2Ac(oyl-L-Ala-gamma-D-Glu-L-Lys-D-Ala-D-Ala)-di-trans,octa-cis-undecaprenyl diphosphate + L-glutamine + ATP + H2O = beta-D-GlcNAc-(1->4)-Mur2Ac(oyl-L-Ala-D-isoglutaminyl-L-Lys-D-Ala-D-Ala)-di-trans,octa-cis-undecaprenyl diphosphate + L-glutamate + ADP + phosphate + H(+) [RHEA:57928]
  beta-D-GlcNAc-(1->4)-Mur2Ac(oyl-L-Ala-gamma-D-Glu-L-Lys-D-Ala-D-Ala)-di-trans,octa-cis-undecaprenyl diphosphate + ATP = beta-D-GlcNAc-(1->4)-Mur2Ac(oyl-L-Ala-gamma-D-O-P-Glu-L-Lys-D-Ala-D-Ala)-di-trans,octa-cis-undecaprenyl diphosphate + ADP [RHEA:59488]
  beta-D-GlcNAc-(1->4)-Mur2Ac(oyl-L-Ala-gamma-D-O-P-Glu-L-Lys-D-Ala-D-Ala)-di-trans,octa-cis-undecaprenyl diphosphate + NH4(+) = beta-D-GlcNAc-(1->4)-Mur2Ac(oyl-L-Ala-D-isoglutaminyl-L-Lys-D-Ala-D-Ala)-di-trans,octa-cis-undecaprenyl diphosphate + phosphate + H(+) [RHEA:57932]
Other members. Genes: OHN36_12080 (A0A1G7S5X2), OHN36_02140 (A0A1G7TQD5)

Pathway: peptidoglycan biosynthesis (cell wall biogenesis) in Streptomyces griseoaurantiacus.
